One subsystem of 228230.4 (emmamglass/ProbioticsAndWomensHealth), a genome-scale metabolic model of Mycolicibacterium canariasense: 6 reactions and 26 genes.
The model file names no subsystems; reactions are grouped by the subsystem or pathway that their identifiers have in BiGG, VMH, KEGG or MetaCyc, so a group may be only a fragment of its pathway.
Gene identifiers with a prefix, such as mgo:AFA91_15620, appear to be sequence matches in KEGG and can belong to other species.

1. ethylnitronate:oxygen 2-oxidoreductase (nitrite-forming), EC 1.13.12.16
   Ethylnitronate + FMNH2 + O2 + H+ ⇌ FMN + Acetaldehyde + Nitrite + H2O  (cytosol)
   Genes: mgo:AFA91_15620 or sclo:SCLO_2002470 or mauu:NCTC10437_04129 or rha:RHA1_ro00812 or reh:H16_B0364 or reh:H16_B0658 or dbr:Deba_1492 or cak:Caul_5309

2. ammonium-hydroxide:NADP+ oxidoreductase, EC 1.7.1.4
   3 NADH + 4 H+ + Nitrite → NH4OH + H2O + 3 NAD  (cytosol)
   Genes: myv:G155_01675 or mdx:BTO20_34320 or mjl:Mjls_3243 or neo:CYG48_12200 or sted:SPTER_01640 or myn:MyAD_06640 or mva:Mvan_3494

3. reduced ferredoxin:dinitrogen oxidoreductase (ATP-hydrolysing), EC 1.18.6.1
   N2 + 16 H2O + 16 ATP + 8 Reducedferredoxin ⇌ 16 ADP + 16 Phosphate + 2 NH3 + 6 H+ + 8 Oxidizedferredoxin + H2  (cytosol)
   Genes: geo:Geob_2455 or lacy:A4V08_21770 or dku:Desku_2205

4. Cyanate Lyase, EC 4.2.1.104
   Cyanate + H+ + H2CO3 ⇌ CO2 + Carbamate  (cytosol)
   Genes: mft:XA26_06980

5. ATP:carbamate phosphotransferase, EC 2.7.2.2
   Carbamate + ATP ⇌ ADP + Carbamoylphosphate  (cytosol)
   Genes: msa:Mycsm_02819 or haxi:HAALTHF_04080n or myn:MyAD_12715 or fsy:FsymDg_3316

6. Nitrile aminohydrolase, EC 3.5.5.1, 3.5.5.2, 3.5.5.5
   R-CN + 2 H2O ⇌ NH3 + Carboxylic acid  (cytosol)
   Genes: slk:SLUN_04650 or swi:Swit_2469 or msm:MSMEG_5373

Genes: mgo:AFA91_15620, sclo:SCLO_2002470, mauu:NCTC10437_04129, rha:RHA1_ro00812, reh:H16_B0364, reh:H16_B0658, dbr:Deba_1492, cak:Caul_5309, geo:Geob_2455, lacy:A4V08_21770, dku:Desku_2205, myv:G155_01675, mdx:BTO20_34320, mjl:Mjls_3243, neo:CYG48_12200, sted:SPTER_01640, myn:MyAD_06640, mva:Mvan_3494, msa:Mycsm_02819, haxi:HAALTHF_04080n, myn:MyAD_12715, fsy:FsymDg_3316, mft:XA26_06980, slk:SLUN_04650, swi:Swit_2469, msm:MSMEG_5373

Subsystem: Nitrogen metabolism